2797506.3 (emmamglass/ProbioticsAndWomensHealth): Galactose metabolism
Organism: Enterobacter dykesii
24 reactions and 36 genes.
The model file names no subsystems; reactions are grouped by the subsystem or pathway that their identifiers have in BiGG, VMH, KEGG or MetaCyc, so a group may be only a fragment of its pathway.
Identifiers like leq:BCB68_02665 are KEGG genes, often of other species, which seem to stand in for this genome's matching genes.

reaction | equation | compartment | EC | gene rule | PMID
Protein-N(pai)-phosphohistidine:sugar N(pai)-phosphotransferase | beta-Lactose + Protein N-pros-phosphohistidine <-> Lactose-6-phosphate + Protein histidine | cytosol | 2.7.1.69 | leq:BCB68_02665 or lra:LRHK_640 or ssb:SSUBM407_0517 or lft:FG051_00510 or schr:DWB92_03165 or csb:CLSA_c41100 or erm:EYR00_14535 or eat:EAT1b_1052 | -
Protein-N(pai)-phosphohistidine:N-Acetyl-D-galactosamine N(pai)-phosphotransferase | N-Acetyl-beta-D-galactosamine + Protein N-pros-phosphohistidine <-> N-Acetyl-D-galactosamine 6-phosphate + Protein histidine | cytosol | 2.7.1.69 | enc:ECL_04522 or spe:Spro_3844 or eau:DI57_21275 or eau:DI57_21280 or eau:DI57_21265 | -
N-Acetyl-D-galactosamine 6-phosphate amidohydrolase | N-Acetyl-D-galactosamine 6-phosphate + H2O <-> D-Galactosamine 6-phosphate + Acetate | cytosol | 3.5.1.25 | eau:DI57_21260 | -
Protein-N(Pai)-Phosphohistidine:D-Galactosamine N(Pai)-Phosphotransferase | D-Chondrosamine + Protein N-pros-phosphohistidine <-> D-Galactosamine 6-phosphate + Protein histidine | cytosol | 2.7.1.69 | spe:Spro_3844 or eau:DI57_21265 | -
CTP:D-Tagatose 6-phosphate 1-phosphotransferase | D-Tagatose 6-phosphate + CTP <-> CDP + D-Tagatose 1,6-biphosphate + H+ | cytosol | 2.7.1.11 | eau:DI57_18965 or enx:NI40_009250 | -
ITP:D-Tagatose 6-phosphate 1-phosphotransferase | ITP + D-Tagatose 6-phosphate <-> IDP + H+ + D-Tagatose 1,6-biphosphate | cytosol | 2.7.1.11 | eau:DI57_18965 or enx:NI40_009250 | -
UTP:D-Tagatose 6-phosphate 1-phosphotransferase | UTP + D-Tagatose 6-phosphate <-> UDP + H+ + D-Tagatose 1,6-biphosphate | cytosol | 2.7.1.11 | eau:DI57_18965 or enx:NI40_009250 | -
ATP:D-tagatose-6-phosphate 1-phosphotransferase | ATP + D-Tagatose 6-phosphate <-> ADP + H+ + D-Tagatose 1,6-biphosphate | cytosol | 2.7.1.11, 2.7.1.144, 2.7.1.56 | eau:DI57_18965 or enx:NI40_009250 | -
D-Tagatose 1,6-Bisphosphate D-Glyceraldehyde-3-Phosphate-Lyase (Glycerone-Phosphate-Forming) | D-Tagatose 1,6-biphosphate <-> Glycerone-phosphate + Glyceraldehyde3-phosphate | cytosol | 4.1.2.40 | ecln:ECNIH4_03205 or eau:DI57_21285 | -
4-epimerase | UDP-glucose <-> UDP-galactose | cytosol | 5.1.3.2 | nwa:Nwat_0918 or sgd:ELQ87_07400 or eau:DI57_12160 | -
UDPglucose:alpha-D-galactose-1-phosphate uridylyltransferase | D-Galactose 1-phosphate + UDP-glucose <-> UDP-galactose + Glucose-1-phosphate | cytosol | 2.7.7.12 | eau:DI57_12165 | -
Lactose galactohydrolase | H2O + beta-Lactose <-> beta D-Galactose + ALPHA-D-GLUCOSE | cytosol | 3.2.1.108 | kpnk:BN49_2708 or enx:NI40_004790 or pmw:B2K_29645 | -
Sucrose Alpha-Glucohydrolase | H2O + Sucrose <-> D-Fructose + ALPHA-D-GLUCOSE | cytosol | 3.2.1.10, 3.2.1.20, 3.2.1.26 | kpj:N559_3834 or enx:NI40_006545 or saca:FFV09_16835 or echg:FY206_16475 or eau:DI57_07430 or sna:Snas_3307 or enx:NI40_004475 or ane:AN27039_2097 | -
Stachyose Fructohydrolase | Stachyose + H2O <-> Manninotriose + D-Fructose | cytosol | 3.2.1.26 | kpj:N559_3834 or echg:FY206_16475 or eau:DI57_07430 | -
Raffinose Fructohydrolase | Melitose + H2O <-> Melibiose + D-Fructose | cytosol | 3.2.1.26 | kpj:N559_3834 or echg:FY206_16475 or eau:DI57_07430 | -
Melibiose Galactohydrolase | H2O + Melibiose <-> alpha-D-Galactose + ALPHA-D-GLUCOSE | cytosol | 3.2.1.22 | lni:CWR52_12950 or ppsc:EHS13_22105 | -
R06070 | H2O + Melitose <-> Sucrose + alpha-D-Galactose | cytosol | 3.2.1.-, 3.2.1.22 | lni:CWR52_12950 or ppsc:EHS13_22105 | -
R03634 | H2O + Stachyose <-> Melitose + alpha-D-Galactose | cytosol | 3.2.1.22 | lni:CWR52_12950 or ppsc:EHS13_22105 | -
Manninotriose Galactohydrolase | H2O + Manninotriose <-> Galactose + Melibiose | cytosol | 3.2.1.22 | lni:CWR52_12950 or ppsc:EHS13_22105 | -
Galactosylglycerol Galactohydrolase | Galactosylglycerol + H2O <-> Glycerol + Galactose | cytosol | 3.2.1.22 | lni:CWR52_12950 or ppsc:EHS13_22105 | -
Melibiitol Galactohydrolase | Melibiitol + H2O <-> Sorbitol + Galactose | cytosol | 3.2.1.22 | lni:CWR52_12950 or ppsc:EHS13_22105 | -
Epimelibiose Galactohydrolase | Epimelibiose + H2O <-> D-Mannose + Galactose | cytosol | 3.2.1.22 | lni:CWR52_12950 or ppsc:EHS13_22105 | -
3-O-Alpha-D-Galactosyl-1D-Myo-Inositol Galactohydrolase | Galactinol + H2O <-> Galactose + L-Inositol | cytosol | 3.2.1.22 | lni:CWR52_12950 or ppsc:EHS13_22105 | -
ATP:D-galactose 1-phosphotransferase | ATP + Galactose <-> ADP + H+ + D-Galactose 1-phosphate | cytosol | 2.7.1.6 | eau:DI57_12170 | -

Genes: eau:DI57_21260, leq:BCB68_02665, lra:LRHK_640, ssb:SSUBM407_0517, lft:FG051_00510, schr:DWB92_03165, csb:CLSA_c41100, erm:EYR00_14535, eat:EAT1b_1052, eau:DI57_18965, enx:NI40_009250, nwa:Nwat_0918, sgd:ELQ87_07400, eau:DI57_12160, kpnk:BN49_2708, enx:NI40_004790, pmw:B2K_29645, kpj:N559_3834, echg:FY206_16475, eau:DI57_07430, enx:NI40_006545, saca:FFV09_16835, sna:Snas_3307, enx:NI40_004475, ane:AN27039_2097, enc:ECL_04522, spe:Spro_3844, eau:DI57_21275, eau:DI57_21280, eau:DI57_21265, ecln:ECNIH4_03205, eau:DI57_21285, lni:CWR52_12950, ppsc:EHS13_22105, eau:DI57_12165, eau:DI57_12170